Protein modification > targeting peptide maturation > plastid > carboxy-terminal processing peptidase (CtpA)
Pisum sativum, MapMan bin assignment (PLAZA 5.0)

Identifier: 18.11.3.3
Parent bin: Protein modification > targeting peptide maturation > plastid

Genes assigned to this bin (3):
- Psat6g123600
- Psat6g138640
- Psat7g065680
